MapMan bin: RNA processing > organelle machinery > pre-mRNA splicing > plastidial RNA splicing > group-II intron splicing
Species: Sequoiadendron giganteum
Database: MapMan bin assignment (PLAZA 5.0)
Identifier: 16.11.4.1.1
Parent bin: RNA processing > organelle machinery > pre-mRNA splicing > plastidial RNA splicing
Child terms with annotated genes: RNA processing > organelle machinery > pre-mRNA splicing > plastidial RNA splicing > group-II intron splicing > splicing factor (PBF2) (1); RNA processing > organelle machinery > pre-mRNA splicing > plastidial RNA splicing > group-II intron splicing > ribonuclease (RNC1) (2); RNA processing > organelle machinery > pre-mRNA splicing > plastidial RNA splicing > group-II intron splicing > RNA helicase (ISE2) (2); RNA processing > organelle machinery > pre-mRNA splicing > plastidial RNA splicing > group-II intron splicing > basal splicing factor (WTF1) (2); RNA processing > organelle machinery > pre-mRNA splicing > plastidial RNA splicing > group-II intron splicing > splicing factor (mTERF4) (1); RNA processing > organelle machinery > pre-mRNA splicing > plastidial RNA splicing > group-II intron splicing > splicing factor (THA8) (1); RNA processing > organelle machinery > pre-mRNA splicing > plastidial RNA splicing > group-II intron splicing > CRS2-CAF splicing factor complexes (1)

RNA processing > organelle machinery > pre-mRNA splicing > plastidial RNA splicing > group-II intron splicing > splicing factor (PBF2) (1):
SEGI_31150

RNA processing > organelle machinery > pre-mRNA splicing > plastidial RNA splicing > group-II intron splicing > ribonuclease (RNC1) (2):
SEGI_10508, SEGI_29234

RNA processing > organelle machinery > pre-mRNA splicing > plastidial RNA splicing > group-II intron splicing > RNA helicase (ISE2) (2):
SEGI_16770, SEGI_21456

RNA processing > organelle machinery > pre-mRNA splicing > plastidial RNA splicing > group-II intron splicing > basal splicing factor (WTF1) (2):
SEGI_31127, SEGI_39878

RNA processing > organelle machinery > pre-mRNA splicing > plastidial RNA splicing > group-II intron splicing > splicing factor (mTERF4) (1):
SEGI_30231

RNA processing > organelle machinery > pre-mRNA splicing > plastidial RNA splicing > group-II intron splicing > splicing factor (THA8) (1):
SEGI_20759

RNA processing > organelle machinery > pre-mRNA splicing > plastidial RNA splicing > group-II intron splicing > CRS2-CAF splicing factor complexes (1):
SEGI_14423
